Xam_Biomass&Xanthan(completed_mar15)_model (davidoctaviobotero/Xpm_metabolic_model): Glyoxylate and dicarboxylate metabolism
Organism: Xanthomonas phaseoli pv. manihotis str. CIO151
3 reactions and 7 genes.
The model file names no subsystems; reactions are grouped by the subsystem or pathway that their identifiers have in BiGG, VMH, KEGG or MetaCyc, so a group may be only a fragment of its pathway.

- 2 H+ + Nicotinamide adenine dinucleotide - reduced + Oxalate <-> Glyoxylate + H2O + Nicotinamide adenine dinucleotide in the cytosol. Glyoxylate oxidase, encoded by 1185660.4.peg.4079 or 1185660.4.peg.911 or 1185660.4.peg.4080 or 1185660.4.peg.4081.
- Glyoxylate + Pyruvate <-> 4 Hydroxy 2 oxoglutarate C5H4O6 in the cytosol. 2-dehydro-3-deoxy-phosphogluconate aldolase (EC 4.1.3.16, 4.1.3.42), encoded by (1185660.4.peg.2340 and 1185660.4.peg.2340) or 1185660.4.peg.2340.
- CO2 + Glycolaldehyde <-> H+ + Hydroxypyruvate in the cytosol. Hydroxypyruvate decarboxylase (EC 4.1.1.40), encoded by 1185660.4.peg.3063 or 1185660.4.peg.800.

Genes: 1185660.4.peg.2340, 1185660.4.peg.4079, 1185660.4.peg.911, 1185660.4.peg.4080, 1185660.4.peg.4081, 1185660.4.peg.3063, 1185660.4.peg.800